LOC103858039 targets
Brassica rapa, PlantRegMap

Product: transcription factor PIF4
Method: promoter motif matches that lie in conserved elements or pass the FunTFBS conservation filter

Targets with a functional binding site (FunTFBS) (160):
LOC103839568 LOC103859615 LOC103863432 LOC103869948 LOC103833108 LOC103839512 LOC103851155 LOC103850367 LOC103870724 LOC103850126 LOC103858039 LOC103851156 LOC103833881 LOC103829778 LOC103842540 LOC103856215 LOC103873762 LOC103845632 LOC103857810 LOC103840378 LOC103834188 LOC103832158 LOC103870531 LOC103874562 TRNAS-UGA
LOC103855233 LOC103873843 LOC103859424 LOC103856756 LOC103850167 LOC103852618 LOC103872710 LOC103858549 LOC103843723 LOC103854963 LOC103836607 LOC103861769 LOC103843439 LOC103845058 LOC103837466 LOC103861896 LOC103830437 LOC103842651 LOC103852923 LOC103850951 LOC103829589 LOC103870144 LOC103859224 LOC103851016 LOC103850578
LOC103828263 LOC103863287 LOC103842669 LOC103863965 LOC103852425 LOC103855071 LOC103855253 LOC103843036 LOC103873775 LOC103848260 LOC103866544 LOC103850117 LOC103830278 LOC103858746 LOC103838671 LOC103848156 LOC103846878 LOC103846737 LOC103835859 LOC103856273 LOC103862783 LOC103855892 LOC103858055 LOC103838951 LOC103855334
LOC103835791 LOC103840411 LOC103855649 LOC103831919 LOC103845275 LOC103860694 LOC103864160 LOC103832077 LOC103845276 LOC103864302 LOC103837159 LOC103841487 LOC103850763 LOC103859441 LOC103839015 LOC103850232 LOC103846381 LOC103870142 LOC103859175 LOC103835908 LOC103832166 LOC103845745 LOC103827691 LOC103842797 LOC103831124
LOC103866360 LOC103833763 LOC103856384 LOC103827642 LOC103858699 LOC103850640 LOC103843355 LOC103830172 LOC103867431 LOC103863779 LOC103854241 LOC103842067 LOC103870687 LOC103874363 LOC103861663 LOC103850030 LOC103834869 LOC103866034 LOC103861541 LOC103868194 LOC103872730 LOC103853763 LOC103836608 LOC103855594 LOC103860465
LOC103833397 LOC103870257 TRNAV-AAC LOC103868192 LOC103869002 LOC103856961 LOC103849238 LOC103851144 LOC103862778 LOC103874364 LOC103840412 LOC103841408 LOC103874953 LOC103863419 LOC103830904 LOC103851698 LOC103863782 LOC103844062 LOC103828582 LOC103859440 LOC103874522 LOC103855100 LOC103842657 LOC103871143 LOC103834868
LOC103872751 LOC103862884 LOC103848060 LOC103850229 LOC103838577 LOC103850112 LOC103842068 LOC103869281 LOC103830343 LOC103858021

Targets with a motif in a conserved element (894):
LOC103249154, LOC103249170, LOC103827603, LOC103827630, LOC103827664, LOC103827782, LOC103827946, LOC103827964, LOC103828025, LOC103828206, LOC103828476, LOC103828594, LOC103828682, LOC103828767, LOC103828797, LOC103828800, LOC103828821, LOC103829124, LOC103829165, LOC103829224, LOC103829233, LOC103829308, LOC103829387, LOC103829396, LOC103829409,
LOC103829423, LOC103829454, LOC103829480, LOC103829512, LOC103829536, LOC103829593, LOC103829602, LOC103829705, LOC103829709, LOC103829720, LOC103829733, LOC103829781, LOC103829847, LOC103829982, LOC103829997, LOC103830122, LOC103830206, LOC103830224, LOC103830247, LOC103830338, LOC103830340, LOC103830360, LOC103830362, LOC103830379, LOC103830440,
LOC103830498, LOC103830503, LOC103830657, LOC103830660, LOC103830680, LOC103830707, LOC103830815, LOC103830875, LOC103830979, LOC103831003, LOC103831029, LOC103831141, LOC103831203, LOC103831231, LOC103831241, LOC103831242, LOC103831243, LOC103831244, LOC103831294, LOC103831311, LOC103831543, LOC103831578, LOC103831605, LOC103831627, LOC103831682,
LOC103831683, LOC103831710, LOC103831799, LOC103831900, LOC103831902, LOC103831949, LOC103831967, LOC103831997, LOC103832001, LOC103832015, LOC103832016, LOC103832022, LOC103832073, LOC103832106, LOC103832131, LOC103832160, LOC103832182, LOC103832193, LOC103832216, LOC103832270, LOC103832329, LOC103832367, LOC103832382, LOC103832410, LOC103832483,
LOC103832501, LOC103832503, LOC103832506, LOC103832546, LOC103832579, LOC103832588, LOC103832591, LOC103832627, LOC103832639, LOC103832680, LOC103832689, LOC103832774, LOC103832796, LOC103832805, LOC103833013, LOC103833019, LOC103833079, LOC103833351, LOC103833370, LOC103833437, LOC103833582, LOC103833637, LOC103833932, LOC103834051, LOC103834053,
LOC103834171, LOC103834190, LOC103834253, LOC103834271, LOC103834410, LOC103834513, LOC103834524, LOC103834588, LOC103834656, LOC103834743, LOC103834773, LOC103834894, LOC103834958, LOC103834960, LOC103835043, LOC103835069, LOC103835122, LOC103835152, LOC103835386, LOC103835470, LOC103835472, LOC103835503, LOC103835533, LOC103835587, LOC103835592,
LOC103835729, LOC103835760, LOC103835872, LOC103835965, LOC103835967, LOC103836031, LOC103836043, LOC103836130, LOC103836133, LOC103836164, LOC103836177, LOC103836348, LOC103836387, LOC103836470, LOC103836471, LOC103836489, LOC103836491, LOC103836570, LOC103836633, LOC103836668, LOC103836694, LOC103836739, LOC103836769, LOC103836837, LOC103836872,
LOC103836924, LOC103836976, LOC103837002, LOC103837083, LOC103837107, LOC103837213, LOC103837244, LOC103837273, LOC103837274, LOC103837276, LOC103837384, LOC103837455, LOC103837499, LOC103837517, LOC103837555, LOC103837634, LOC103837679, LOC103837684, LOC103837686, LOC103837695, LOC103837733, LOC103837752, LOC103837835, LOC103837891, LOC103837899,
LOC103837906, LOC103837910, LOC103838060, LOC103838131, LOC103838149, LOC103838183, LOC103838202, LOC103838211, LOC103838366, LOC103838382, LOC103838427, LOC103838443, LOC103838461, LOC103838467, LOC103838474, LOC103838839, LOC103838894, LOC103839004, LOC103839029, LOC103839071, LOC103839156, LOC103839191, LOC103839192, LOC103839284, LOC103839286,
LOC103839306, LOC103839325, LOC103839399, LOC103839400, LOC103839445, LOC103839504, LOC103839543, LOC103839776, LOC103839781, LOC103839794, LOC103839811, LOC103839903, LOC103840142, LOC103840310, LOC103840367, LOC103840430, LOC103840487, LOC103840650, LOC103840823, LOC103840854, LOC103840967, LOC103841017, LOC103841019, LOC103841060, LOC103841065,
LOC103841066, LOC103841091, LOC103841145, LOC103841218, LOC103841232, LOC103841241, LOC103841262, LOC103841392, LOC103841413, LOC103841428, LOC103841436, LOC103841490, LOC103841570, LOC103841592, LOC103841596, LOC103841656, LOC103841677, LOC103841794, LOC103841890, LOC103842048, LOC103842082, LOC103842104, LOC103842120, LOC103842129, LOC103842130,
LOC103842151, LOC103842259, LOC103842380, LOC103842430, LOC103842453, LOC103842454, LOC103842455, LOC103842537, LOC103842541, LOC103842858, LOC103842877, LOC103842907, LOC103842946, LOC103842957, LOC103842961, LOC103842991, LOC103843107, LOC103843109, LOC103843151, LOC103843168, LOC103843262, LOC103843381, LOC103843385, LOC103843394, LOC103843464,
LOC103843480, LOC103843499, LOC103843514, LOC103843565, LOC103843566, LOC103843710, LOC103843744, LOC103843866, LOC103843955, LOC103843956, LOC103843975, LOC103843985, LOC103844017, LOC103844199, LOC103844223, LOC103844228, LOC103844293, LOC103844342, LOC103844371, LOC103844498, LOC103844512, LOC103844535, LOC103844634, LOC103844751, LOC103844785,
LOC103844796, LOC103844832, LOC103844959, LOC103844983, LOC103845093, LOC103845095, LOC103845137, LOC103845249, LOC103845289, LOC103845293, LOC103845367, LOC103845402, LOC103845404, LOC103845474, LOC103845593, LOC103845594, LOC103845633, LOC103845634, LOC103845659, LOC103845660, LOC103845694, LOC103845761, LOC103845908, LOC103846037, LOC103846070,
LOC103846305, LOC103846354, LOC103846359, LOC103846397, LOC103846400, LOC103846403, LOC103846425, LOC103846458, LOC103846460, LOC103846479, LOC103846498, LOC103846501, LOC103846557, LOC103846561, LOC103846614, LOC103846630, LOC103846721, LOC103846799, LOC103846800, LOC103846801, LOC103846823, LOC103846849, LOC103846900, LOC103846943, LOC103847037,
LOC103847073, LOC103847074, LOC103847100, LOC103847102, LOC103847129, LOC103847219, LOC103847243, LOC103847336, LOC103847360, LOC103847382, LOC103847393, LOC103847438, LOC103847462, LOC103847464, LOC103847470, LOC103847578, LOC103847691, LOC103847698, LOC103847708, LOC103847720, LOC103847982, LOC103847985, LOC103848054, LOC103848172, LOC103848481,
LOC103848557, LOC103848630, LOC103848641, LOC103848747, LOC103848830, LOC103848836, LOC103848844, LOC103848924, LOC103848961, LOC103849034, LOC103849138, LOC103849213, LOC103849323, LOC103849461, LOC103849619, LOC103849681, LOC103849745, LOC103849860, LOC103849909, LOC103850005, LOC103850006, LOC103850178, LOC103850208, LOC103850273, LOC103850330,
LOC103850339, LOC103850463, LOC103850484, LOC103850602, LOC103850771, LOC103850776, LOC103850864, LOC103850874, LOC103850898, LOC103851039, LOC103851050, LOC103851055, LOC103851065, LOC103851069, LOC103851139, LOC103851188, LOC103851189, LOC103851300, LOC103851327, LOC103851594, LOC103851715, LOC103851718, LOC103851840, LOC103851896, LOC103851900,
LOC103851944, LOC103851973, LOC103852099, LOC103852116, LOC103852120, LOC103852195, LOC103852293, LOC103852309, LOC103852368, LOC103852369, LOC103852376, LOC103852398, LOC103852450, LOC103852519, LOC103852528, LOC103852564, LOC103852580, LOC103852672, LOC103852767, LOC103852775, LOC103852866, LOC103852953, LOC103852995, LOC103853138, LOC103853143,
LOC103853163, LOC103853169, LOC103853341, LOC103853778, LOC103853830, LOC103853998, LOC103854000, LOC103854013, LOC103854130, LOC103854202, LOC103854220, LOC103854283, LOC103854397, LOC103854539, LOC103854618, LOC103854754, LOC103854925, LOC103855059, LOC103855123, LOC103855124, LOC103855169, LOC103855280, LOC103855346, LOC103855350, LOC103855428,
LOC103855429, LOC103855431, LOC103855435, LOC103855455, LOC103855458, LOC103855477, LOC103855501, LOC103855533, LOC103855561, LOC103855586, LOC103855607, LOC103855759, LOC103855847, LOC103855884, LOC103855888, LOC103855889, LOC103855900, LOC103855917, LOC103855930, LOC103855988, LOC103856017, LOC103856019, LOC103856028, LOC103856078, LOC103856079,
LOC103856089, LOC103856091, LOC103856123, LOC103856168, LOC103856349, LOC103856376, LOC103856390, LOC103856399, LOC103856471, LOC103856483, LOC103856487, LOC103856545, LOC103856646, LOC103856744, LOC103856778, LOC103856942, LOC103857045, LOC103857092, LOC103857116, LOC103857200, LOC103857350, LOC103857362, LOC103857363, LOC103857365, LOC103857510,
LOC103857623, LOC103857654, LOC103857732, LOC103857741, LOC103857785, LOC103857877, LOC103857883, LOC103857913, LOC103858020, LOC103858029, LOC103858226, LOC103858378, LOC103858395, LOC103858396, LOC103858473, LOC103858533, LOC103858550, LOC103858581, LOC103858621, LOC103858684, LOC103858693, LOC103858760, LOC103858849, LOC103858874, LOC103858904,
LOC103858905, LOC103858917, LOC103858941, LOC103859080, LOC103859099, LOC103859118, LOC103859125, LOC103859190, LOC103859216, LOC103859286, LOC103859319, LOC103859415, LOC103859444, LOC103859453, LOC103859454, LOC103859542, LOC103859581, LOC103859586, LOC103859649, LOC103859690, LOC103859707, LOC103859846, LOC103859874, LOC103859880, LOC103859882,
LOC103859901, LOC103860159, LOC103860268, LOC103860307, LOC103860402, LOC103860410, LOC103860469, LOC103860535, LOC103860590, LOC103860669, LOC103860680, LOC103860682, LOC103860782, LOC103860836, LOC103860837, LOC103860968, LOC103861010, LOC103861043, LOC103861077, LOC103861098, LOC103861224, LOC103861346, LOC103861359, LOC103861503, LOC103861516,
LOC103861552, LOC103861554, LOC103861573, LOC103861574, LOC103861808, LOC103861819, LOC103861904, LOC103862041, LOC103862278, LOC103862341, LOC103862350, LOC103862377, LOC103862463, LOC103862490, LOC103862587, LOC103862751, LOC103862757, LOC103862788, LOC103862789, LOC103862815, LOC103862822, LOC103862902, LOC103862917, LOC103862927, LOC103862979,
LOC103863023, LOC103863183, LOC103863228, LOC103863414, LOC103863415, LOC103863416, LOC103863418, LOC103863458, LOC103863491, LOC103863645, LOC103863708, LOC103863746, LOC103863788, LOC103863895, LOC103863897, LOC103864026, LOC103864139, LOC103864185, LOC103864248, LOC103864267, LOC103864288, LOC103864291, LOC103864292, LOC103864298, LOC103864328,
LOC103864334, LOC103864380, LOC103864416, LOC103864471, LOC103864919, LOC103864985, LOC103865096, LOC103865105, LOC103865203, LOC103865264, LOC103865296, LOC103865319, LOC103865334, LOC103865336, LOC103865340, LOC103865477, LOC103865540, LOC103865575, LOC103865628, LOC103865632, LOC103865709, LOC103865740, LOC103865805, LOC103865869, LOC103865904,
LOC103866025, LOC103866048, LOC103866230, LOC103866231, LOC103866271, LOC103866366, LOC103866380, LOC103866399, LOC103866409, LOC103866411, LOC103866451, LOC103866478, LOC103866545, LOC103866623, LOC103866679, LOC103866758, LOC103866844, LOC103866862, LOC103866975, LOC103867010, LOC103867016, LOC103867051, LOC103867098, LOC103867240, LOC103867285,
LOC103867434, LOC103867571, LOC103867637, LOC103867904, LOC103867933, LOC103867981, LOC103868016, LOC103868066, LOC103868074, LOC103868099, LOC103868205, LOC103868664, LOC103868681, LOC103868693, LOC103868720, LOC103868807, LOC103868913, LOC103869045, LOC103869135, LOC103869167, LOC103869213, LOC103869216, LOC103869342, LOC103869412, LOC103869421,
LOC103869422, LOC103869425, LOC103869441, LOC103869492, LOC103869497, LOC103869528, LOC103869578, LOC103869579, LOC103869615, LOC103869677, LOC103869720, LOC103869727, LOC103869826, LOC103869852, LOC103869862, LOC103869908, LOC103869954, LOC103870004, LOC103870010, LOC103870016, LOC103870037, LOC103870046, LOC103870077, LOC103870088, LOC103870125,
LOC103870162, LOC103870321, LOC103870329, LOC103870466, LOC103870475, LOC103870481, LOC103870485, LOC103870525, LOC103870528, LOC103870573, LOC103870574, LOC103870624, LOC103870633, LOC103870845, LOC103870891, LOC103870932, LOC103870973, LOC103870976, LOC103871042, LOC103871064, LOC103871109, LOC103871110, LOC103871116, LOC103871224, LOC103871228,
LOC103871244, LOC103871288, LOC103871351, LOC103871475, LOC103871506, LOC103871643, LOC103871644, LOC103871694, LOC103871832, LOC103871871, LOC103871895, LOC103871896, LOC103871924, LOC103871946, LOC103871949, LOC103871950, LOC103871967, LOC103872077, LOC103872080, LOC103872082, LOC103872090, LOC103872122, LOC103872153, LOC103872167, LOC103872324,
LOC103872327, LOC103872410, LOC103872508, LOC103872511, LOC103872587, LOC103872601, LOC103872633, LOC103872681, LOC103872718, LOC103872735, LOC103872767, LOC103872774, LOC103872782, LOC103872809, LOC103873021, LOC103873023, LOC103873033, LOC103873062, LOC103873076, LOC103873122, LOC103873125, LOC103873423, LOC103873429, LOC103873639, LOC103873648,
LOC103873738, LOC103873785, LOC103873837, LOC103873838, LOC103873844, LOC103873905, LOC103873919, LOC103873977, LOC103873990, LOC103873999, LOC103874050, LOC103874121, LOC103874200, LOC103874275, LOC103874297, LOC103874351, LOC103874406, LOC103874475, LOC103874526, LOC103874685, LOC103874686, LOC103874687, LOC103874727, LOC103874760, LOC103874777,
LOC103874797, LOC103874798, LOC103874941, LOC103874973, LOC103874994, LOC103875018, LOC103875021, LOC103875074, LOC103875098, LOC103875224, LOC103875264, LOC103875265, LOC103875274, TRNAK-UUU, TRNAL-AAG, TRNAR-ACG, TRNAS-AGA, TRNAT-CGU, TRNAY-GUA
